Organism: Gulbenkiania mobilis. Proteins placed by automatic annotation (unreviewed entries).

Sub-pathway: 7,8-dihydroneopterin triphosphate from GTP
Step 1 of 1: GTP cyclohydrolase I (EC 3.5.4.16). Genes: folE2 (Ga0061063_2544, A0A0K6H4S2)
  GTP + H2O = 7,8-dihydroneopterin 3'-triphosphate + formate + H(+) [RHEA:17473]

Pathway: 7,8-dihydroneopterin triphosphate biosynthesis (cofactor biosynthesis) in Gulbenkiania mobilis.
